FMN biosynthesis in Lacticaseibacillus rhamnosus GG

Class: Cofactor biosynthesis. Proteins placed by automatic annotation (unreviewed entries).

Sub-pathway: FMN from riboflavin (ATP route)
Step 1 of 1: riboflavin kinase (EC 2.7.1.26); FAD synthase (EC 2.7.7.2). Genes: LRHM_1545 (A0A7S7FQC6)
  riboflavin + ATP = FMN + ADP + H(+) [RHEA:14357]
  FMN + ATP + H(+) = FAD + diphosphate [RHEA:17237]
